Organism: Actinocrispum wychmicini. Proteins placed by automatic annotation (unreviewed entries).

Sub-pathway: phosphatidylethanolamine from CDP-diacylglycerol
Step 2 of 2: phosphatidylserine decarboxylase (EC 4.1.1.65). Genes: psd (EV192_105146, A0A4R2JEI3)
  a 1,2-diacyl-sn-glycero-3-phospho-L-serine + H(+) = a 1,2-diacyl-sn-glycero-3-phosphoethanolamine + CO2 [RHEA:20828]

Pathway: phosphatidylethanolamine biosynthesis (phospholipid metabolism) in Actinocrispum wychmicini.
